Proline biosynthesis in Alloactinosynnema L-07

Genome GCF_900070365.1 (Actinomycetota); 4 of 4 orthologous groups present.

- ProB, Glutamate 5-kinase (COG0263; EC 2.7.2.11): BN1701_RS02360 (WP_054055559.1, 371 aa)
- ProA, Gamma-glutamyl phosphate reductase (COG0014; EC 1.2.1.41): BN1701_RS33405 (WP_054055426.1, 416 aa)
- ProC, Pyrroline-5-carboxylate reductase (COG0345; EC 1.5.1.2): BN1701_RS24260 (WP_054052511.1, 276 aa)
- OCDMu, Ornithine cyclodeaminase (COG2423; EC 4.3.1.12): BN1701_RS08355 (WP_054047070.1, 341 aa), BN1701_RS10705 (WP_054047905.1, 334 aa)
